Organism: Methylomonas methanica MC09. Proteins placed by automatic annotation (unreviewed entries).

Sub-pathway: spermidine from putrescine
Step 1 of 1: spermidine synthase (EC 2.5.1.16). Genes: speE (Metme_0196, F9ZYU9)
  S-adenosyl 3-(methylsulfanyl)propylamine + putrescine = S-methyl-5'-thioadenosine + spermidine + H(+) [RHEA:12721]

Pathway: spermidine biosynthesis (amine and polyamine biosynthesis) in Methylomonas methanica MC09.
